Pathway: Fatty acid biosynthesis - Metabacillus elymi
KEGG pathway meku00061
Organism: Metabacillus elymi (Prokaryotes > Bacteria > Bacilli > Metabacillus)
The steps and any description are KEGG's general ones. This genome's genes are matched to them by orthology.
Class: Metabolism > Lipid metabolism

Fatty acid biosynthesis, elongation (module M00083, complete in this genome)
(1) Acetyl-[acyl-carrier protein] + Malonyl-[acyl-carrier protein] => Acetoacetyl-[acp]. Acetyl-[acyl-carrier protein] + Malonyl-[acyl-carrier protein] <=> Acetoacetyl-[acp] + CO2 + Acyl-carrier protein (R04355, EC 2.3.1.179). Catalysed by 3-oxoacyl-[acyl-carrier-protein] synthase II: fabF (HUW50_13570), fabF (HUW50_24630).
(2) Acetoacetyl-[acp] <=> (3R)-3-Hydroxybutanoyl-[acyl-carrier protein]. (3R)-3-Hydroxybutanoyl-[acyl-carrier protein] + NADP+ <=> Acetoacetyl-[acp] + NADPH + H+ (R04533, EC 1.1.1.100). Catalysed by 3-oxoacyl-[acyl-carrier protein] reductase: HUW50_02280, HUW50_15145, HUW50_16195, HUW50_16745, HUW50_18340, fabG (HUW50_19630), HUW50_20130.
(3) (3R)-3-Hydroxybutanoyl-[acyl-carrier protein] <=> But-2-enoyl-[acyl-carrier protein]. (3R)-3-Hydroxybutanoyl-[acyl-carrier protein] <=> But-2-enoyl-[acyl-carrier protein] + H2O (R04428, EC 4.2.1.59). Catalysed by 3-hydroxyacyl-[acyl-carrier-protein] dehydratase: HUW50_00030, fabZ (HUW50_07815).
(4) But-2-enoyl-[acyl-carrier protein] <=> Butyryl-[acp]. Butyryl-[acp] + NAD+ <=> But-2-enoyl-[acyl-carrier protein] + NADH + H+ (R04429, EC 1.3.1.9). Catalysed by enoyl-[acyl-carrier protein] reductase I: fabI (HUW50_13765). Alternatively: Butyryl-[acp] + NADP+ <=> But-2-enoyl-[acyl-carrier protein] + NADPH + H+ (R04430, EC 1.3.1.10, 1.3.1.104). Catalysed by enoyl-[acyl-carrier protein] reductase I: fabI; enoyl-[acyl-carrier protein] reductase III: fabL (HUW50_12015).
(5) Butyryl-[acp] + Malonyl-[acyl-carrier protein] => 3-Oxohexanoyl-[acp]. Butyryl-[acp] + Malonyl-[acyl-carrier protein] <=> 3-Oxohexanoyl-[acp] + CO2 + Acyl-carrier protein (R04952, EC 2.3.1.179). Catalysed by 3-oxoacyl-[acyl-carrier-protein] synthase II: fabF.
(6) 3-Oxohexanoyl-[acp] <=> (3R)-3-Hydroxyhexanoyl-[acyl-carrier protein]. (3R)-3-Hydroxyhexanoyl-[acyl-carrier protein] + NADP+ <=> 3-Oxohexanoyl-[acp] + NADPH + H+ (R04953, EC 1.1.1.100). Catalysed by 3-oxoacyl-[acyl-carrier protein] reductase: HUW50_02280, HUW50_15145, HUW50_16195, HUW50_16745, HUW50_18340, fabG, HUW50_20130.
(7) (3R)-3-Hydroxyhexanoyl-[acyl-carrier protein] <=> trans-Hex-2-enoyl-[acp]. (3R)-3-Hydroxyhexanoyl-[acyl-carrier protein] <=> trans-Hex-2-enoyl-[acp] + H2O (R04954, EC 4.2.1.59). Catalysed by 3-hydroxyacyl-[acyl-carrier-protein] dehydratase: HUW50_00030, fabZ.
(8) trans-Hex-2-enoyl-[acp] <=> Hexanoyl-[acp]. Hexanoyl-[acp] + NAD+ <=> trans-Hex-2-enoyl-[acp] + NADH + H+ (R04955, EC 1.3.1.9). Catalysed by enoyl-[acyl-carrier protein] reductase I: fabI. Alternatively: Hexanoyl-[acp] + NADP+ <=> trans-Hex-2-enoyl-[acp] + NADPH + H+ (R04956, EC 1.3.1.10, 1.3.1.104). Catalysed by enoyl-[acyl-carrier protein] reductase I: fabI; enoyl-[acyl-carrier protein] reductase III: fabL.
(9) Hexanoyl-[acp] + Malonyl-[acyl-carrier protein] => 3-Oxooctanoyl-[acp]. Hexanoyl-[acp] + Malonyl-[acyl-carrier protein] <=> 3-Oxooctanoyl-[acp] + CO2 + Acyl-carrier protein (R04957, EC 2.3.1.179). Catalysed by 3-oxoacyl-[acyl-carrier-protein] synthase II: fabF.
(10) 3-Oxooctanoyl-[acp] <=> (3R)-3-Hydroxyoctanoyl-[acyl-carrier protein]. (3R)-3-Hydroxyoctanoyl-[acyl-carrier protein] + NADP+ <=> 3-Oxooctanoyl-[acp] + NADPH + H+ (R04536, EC 1.1.1.100). Catalysed by 3-oxoacyl-[acyl-carrier protein] reductase: HUW50_02280, HUW50_15145, HUW50_16195, HUW50_16745, HUW50_18340, fabG, HUW50_20130.
(11) (3R)-3-Hydroxyoctanoyl-[acyl-carrier protein] <=> trans-Oct-2-enoyl-[acp]. (3R)-3-Hydroxyoctanoyl-[acyl-carrier protein] <=> trans-Oct-2-enoyl-[acp] + H2O (R04537, EC 4.2.1.59). Catalysed by 3-hydroxyacyl-[acyl-carrier-protein] dehydratase: HUW50_00030, fabZ.
(12) trans-Oct-2-enoyl-[acp] <=> Octanoyl-[acp]. Octanoyl-[acp] + NAD+ <=> trans-Oct-2-enoyl-[acp] + NADH + H+ (R04958, EC 1.3.1.9). Catalysed by enoyl-[acyl-carrier protein] reductase I: fabI. Alternatively: Octanoyl-[acp] + NADP+ <=> trans-Oct-2-enoyl-[acp] + NADPH + H+ (R04959, EC 1.3.1.10, 1.3.1.104). Catalysed by enoyl-[acyl-carrier protein] reductase I: fabI; enoyl-[acyl-carrier protein] reductase III: fabL.
(13) Octanoyl-[acp] + Malonyl-[acyl-carrier protein] => 3-Oxodecanoyl-[acp]. Octanoyl-[acp] + Malonyl-[acyl-carrier protein] <=> 3-Oxodecanoyl-[acp] + CO2 + Acyl-carrier protein (R04960, EC 2.3.1.179). Catalysed by 3-oxoacyl-[acyl-carrier-protein] synthase II: fabF.
(14) 3-Oxodecanoyl-[acp] <=> (3R)-3-Hydroxydecanoyl-[acyl-carrier protein]. (3R)-3-Hydroxydecanoyl-[acyl-carrier protein] + NADP+ <=> 3-Oxodecanoyl-[acp] + NADPH (R04534, EC 1.1.1.100). Catalysed by 3-oxoacyl-[acyl-carrier protein] reductase: HUW50_02280, HUW50_15145, HUW50_16195, HUW50_16745, HUW50_18340, fabG, HUW50_20130.
(15) (3R)-3-Hydroxydecanoyl-[acyl-carrier protein] <=> trans-Dec-2-enoyl-[acp]. (3R)-3-Hydroxydecanoyl-[acyl-carrier protein] <=> trans-Dec-2-enoyl-[acp] + H2O (R04535, EC 4.2.1.59). Catalysed by 3-hydroxyacyl-[acyl-carrier-protein] dehydratase: HUW50_00030, fabZ.
(16) trans-Dec-2-enoyl-[acp] <=> Decanoyl-[acp]. Decanoyl-[acp] + NAD+ <=> trans-Dec-2-enoyl-[acp] + NADH + H+ (R04961, EC 1.3.1.9). Catalysed by enoyl-[acyl-carrier protein] reductase I: fabI. Alternatively: Decanoyl-[acp] + NADP+ <=> trans-Dec-2-enoyl-[acp] + NADPH + H+ (R04962, EC 1.3.1.10, 1.3.1.104). Catalysed by enoyl-[acyl-carrier protein] reductase I: fabI; enoyl-[acyl-carrier protein] reductase III: fabL.
(17) Decanoyl-[acp] + Malonyl-[acyl-carrier protein] => 3-Oxododecanoyl-[acp]. Decanoyl-[acp] + Malonyl-[acyl-carrier protein] <=> 3-Oxododecanoyl-[acp] + CO2 + Acyl-carrier protein (R04963, EC 2.3.1.179). Catalysed by 3-oxoacyl-[acyl-carrier-protein] synthase II: fabF.
(18) 3-Oxododecanoyl-[acp] <=> (3R)-3-Hydroxydodecanoyl-[acyl-carrier protein]. (3R)-3-Hydroxydodecanoyl-[acyl-carrier protein] + NADP+ <=> 3-Oxododecanoyl-[acp] + NADPH + H+ (R04964, EC 1.1.1.100). Catalysed by 3-oxoacyl-[acyl-carrier protein] reductase: HUW50_02280, HUW50_15145, HUW50_16195, HUW50_16745, HUW50_18340, fabG, HUW50_20130.
(19) (3R)-3-Hydroxydodecanoyl-[acyl-carrier protein] <=> trans-Dodec-2-enoyl-[acp]. (3R)-3-Hydroxydodecanoyl-[acyl-carrier protein] <=> trans-Dodec-2-enoyl-[acp] + H2O (R04965, EC 4.2.1.59). Catalysed by 3-hydroxyacyl-[acyl-carrier-protein] dehydratase: HUW50_00030, fabZ.
(20) trans-Dodec-2-enoyl-[acp] <=> Dodecanoyl-[acyl-carrier protein]. Dodecanoyl-[acyl-carrier protein] + NAD+ <=> trans-Dodec-2-enoyl-[acp] + NADH + H+ (R04724, EC 1.3.1.9). Catalysed by enoyl-[acyl-carrier protein] reductase I: fabI. Alternatively: Dodecanoyl-[acyl-carrier protein] + NADP+ <=> trans-Dodec-2-enoyl-[acp] + NADPH + H+ (R04725, EC 1.3.1.10, 1.3.1.104). Catalysed by enoyl-[acyl-carrier protein] reductase I: fabI; enoyl-[acyl-carrier protein] reductase III: fabL.
(21) Dodecanoyl-[acyl-carrier protein] + Malonyl-[acyl-carrier protein] => 3-Oxotetradecanoyl-[acp]. Dodecanoyl-[acyl-carrier protein] + Malonyl-[acyl-carrier protein] <=> 3-Oxotetradecanoyl-[acp] + CO2 + Acyl-carrier protein (R04726, EC 2.3.1.179). Catalysed by 3-oxoacyl-[acyl-carrier-protein] synthase II: fabF.
(22) 3-Oxotetradecanoyl-[acp] <=> (3R)-3-Hydroxytetradecanoyl-[acyl-carrier protein]. (3R)-3-Hydroxytetradecanoyl-[acyl-carrier protein] + NADP+ <=> 3-Oxotetradecanoyl-[acp] + NADPH + H+ (R04566, EC 1.1.1.100). Catalysed by 3-oxoacyl-[acyl-carrier protein] reductase: HUW50_02280, HUW50_15145, HUW50_16195, HUW50_16745, HUW50_18340, fabG, HUW50_20130.
(23) (3R)-3-Hydroxytetradecanoyl-[acyl-carrier protein] <=> trans-Tetradec-2-enoyl-[acp]. (3R)-3-Hydroxytetradecanoyl-[acyl-carrier protein] <=> trans-Tetradec-2-enoyl-[acp] + H2O (R04568, EC 4.2.1.59). Catalysed by 3-hydroxyacyl-[acyl-carrier-protein] dehydratase: HUW50_00030, fabZ.
(24) trans-Tetradec-2-enoyl-[acp] <=> Tetradecanoyl-[acp]. Tetradecanoyl-[acp] + NAD+ <=> trans-Tetradec-2-enoyl-[acp] + NADH + H+ (R04966, EC 1.3.1.9). Catalysed by enoyl-[acyl-carrier protein] reductase I: fabI. Alternatively: Tetradecanoyl-[acp] + NADP+ <=> trans-Tetradec-2-enoyl-[acp] + NADPH + H+ (R04967, EC 1.3.1.10, 1.3.1.104). Catalysed by enoyl-[acyl-carrier protein] reductase I: fabI; enoyl-[acyl-carrier protein] reductase III: fabL.
(25) Tetradecanoyl-[acp] + Malonyl-[acyl-carrier protein] => 3-Oxohexadecanoyl-[acp]. Tetradecanoyl-[acp] + Malonyl-[acyl-carrier protein] <=> 3-Oxohexadecanoyl-[acp] + CO2 + Acyl-carrier protein (R04968, EC 2.3.1.179). Catalysed by 3-oxoacyl-[acyl-carrier-protein] synthase II: fabF.
(26) 3-Oxohexadecanoyl-[acp] <=> (3R)-3-Hydroxypalmitoyl-[acyl-carrier protein]. (3R)-3-Hydroxypalmitoyl-[acyl-carrier protein] + NADP+ <=> 3-Oxohexadecanoyl-[acp] + NADPH + H+ (R04543, EC 1.1.1.100). Catalysed by 3-oxoacyl-[acyl-carrier protein] reductase: HUW50_02280, HUW50_15145, HUW50_16195, HUW50_16745, HUW50_18340, fabG, HUW50_20130.
(27) (3R)-3-Hydroxypalmitoyl-[acyl-carrier protein] <=> trans-Hexadec-2-enoyl-[acp]. (3R)-3-Hydroxypalmitoyl-[acyl-carrier protein] <=> trans-Hexadec-2-enoyl-[acp] + H2O (R04544, EC 4.2.1.59). Catalysed by 3-hydroxyacyl-[acyl-carrier-protein] dehydratase: HUW50_00030, fabZ.
(28) trans-Hexadec-2-enoyl-[acp] <=> Hexadecanoyl-[acp]. Hexadecanoyl-[acp] + NAD+ <=> trans-Hexadec-2-enoyl-[acp] + NADH + H+ (R04969, EC 1.3.1.9). Catalysed by enoyl-[acyl-carrier protein] reductase I: fabI. Alternatively: Hexadecanoyl-[acp] + NADP+ <=> trans-Hexadec-2-enoyl-[acp] + NADPH + H+ (R04970, EC 1.3.1.10, 1.3.1.104). Catalysed by enoyl-[acyl-carrier protein] reductase I: fabI; enoyl-[acyl-carrier protein] reductase III: fabL.

Fatty acid biosynthesis, initiation (module M00082, complete in this genome)
(1) Acetyl-CoA <=> Malonyl-CoA. ATP + Acetyl-CoA + HCO3- <=> ADP + Orthophosphate + Malonyl-CoA (R00742, EC 6.4.1.2). Catalysed by acetyl-CoA carboxylase, biotin carboxylase subunit: accC (HUW50_00370), HUW50_24345; acetyl-CoA carboxylase carboxyl transferase subunit alpha: accA (HUW50_02210); acetyl-CoA carboxylase carboxyl transferase subunit beta: HUW50_02215; acetyl-CoA carboxylase biotin carboxyl carrier protein: accB (HUW50_00375), HUW50_24375.
(2) Malonyl-CoA => Malonyl-[acyl-carrier protein]. Malonyl-CoA + Acyl-carrier protein <=> CoA + Malonyl-[acyl-carrier protein] (R01626, EC 2.3.1.39). Catalysed by [acyl-carrier-protein] S-malonyltransferase: fabD (HUW50_19625).
(3) From the substrate of step 1: Acetyl-CoA => Acetyl-[acyl-carrier protein]. Reaction R01624. No gene is listed for this step.
(4) Acetyl-[acyl-carrier protein] + Malonyl-[acyl-carrier protein] => Acetoacetyl-[acp]. Reaction R04355 (fabF), as in step 1 of module M00083.
* Alternative to steps 3-4: Acetyl-CoA + Malonyl-[acyl-carrier protein] => Acetoacetyl-[acp]. Acetyl-CoA + Malonyl-[acyl-carrier protein] <=> Acetoacetyl-[acp] + CoA + CO2 (R10707, EC 2.3.1.180). Catalysed by 3-oxoacyl-[acyl-carrier-protein] synthase III: HUW50_00210, HUW50_13565, HUW50_20575.

Further reactions
* Hexadecanoic acid => Palmitoyl-CoA. ATP + Hexadecanoic acid + CoA <=> AMP + Palmitoyl-CoA + Diphosphate (R01280, EC 6.2.1.3). Catalysed by long-chain-fatty-acid---CoA ligase: HUW50_01985, HUW50_13110, HUW50_18360.
* Acyl-[acyl-carrier protein] + Malonyl-[acyl-carrier protein] => 3-Oxoacyl-[acyl-carrier protein]. Acyl-[acyl-carrier protein] + Malonyl-[acyl-carrier protein] <=> 3-Oxoacyl-[acyl-carrier protein] + CO2 + Acyl-carrier protein (R02768, EC 2.3.1.179). Catalysed by 3-oxoacyl-[acyl-carrier-protein] synthase II: fabF.
* 3-Oxoacyl-[acyl-carrier protein] <=> (3R)-3-Hydroxyacyl-[acyl-carrier protein]. (3R)-3-Hydroxyacyl-[acyl-carrier protein] + NADP+ <=> 3-Oxoacyl-[acyl-carrier protein] + NADPH + H+ (R02767, EC 1.1.1.100). Catalysed by 3-oxoacyl-[acyl-carrier protein] reductase: HUW50_02280, HUW50_15145, HUW50_16195, HUW50_16745, HUW50_18340, fabG, HUW50_20130.
* (3R)-3-Hydroxyacyl-[acyl-carrier protein] <=> trans-2,3-Dehydroacyl-[acyl-carrier protein]. (3R)-3-Hydroxyacyl-[acyl-carrier protein] <=> trans-2,3-Dehydroacyl-[acyl-carrier protein] + H2O (R10208, EC 4.2.1.59). Catalysed by 3-hydroxyacyl-[acyl-carrier-protein] dehydratase: HUW50_00030, fabZ.
* trans-2,3-Dehydroacyl-[acyl-carrier protein] <=> Acyl-[acyl-carrier protein]. Acyl-[acyl-carrier protein] + NAD+ <=> trans-2,3-Dehydroacyl-[acyl-carrier protein] + NADH + H+ (R01403, EC 1.3.1.9). Catalysed by enoyl-[acyl-carrier protein] reductase I: fabI.
* trans-2,3-Dehydroacyl-[acyl-carrier protein] <=> Acyl-[acyl-carrier protein]. Acyl-[acyl-carrier protein] + NADP+ <=> trans-2,3-Dehydroacyl-[acyl-carrier protein] + NADPH + H+ (R01404, EC 1.3.1.10, 1.3.1.104). Catalysed by enoyl-[acyl-carrier protein] reductase I: fabI; enoyl-[acyl-carrier protein] reductase III: fabL.
* Hexadecanoyl-[acp] + Malonyl-[acyl-carrier protein] => 3-Oxostearoyl-[acp]. Hexadecanoyl-[acp] + Malonyl-[acyl-carrier protein] <=> 3-Oxostearoyl-[acp] + Acyl-carrier protein + CO2 (R07762, EC 2.3.1.179). Catalysed by 3-oxoacyl-[acyl-carrier-protein] synthase II: fabF.
* 3-Oxostearoyl-[acp] <=> (3R)-3-Hydroxyoctadecanoyl-[acyl-carrier protein]. 3-Oxostearoyl-[acp] + NADPH + H+ <=> (3R)-3-Hydroxyoctadecanoyl-[acyl-carrier protein] + NADP+ (R07763, EC 1.1.1.100). Catalysed by 3-oxoacyl-[acyl-carrier protein] reductase: HUW50_02280, HUW50_15145, HUW50_16195, HUW50_16745, HUW50_18340, fabG, HUW50_20130.
* (3R)-3-Hydroxyoctadecanoyl-[acyl-carrier protein] <=> (2E)-Octadecenoyl-[acp]. (3R)-3-Hydroxyoctadecanoyl-[acyl-carrier protein] <=> (2E)-Octadecenoyl-[acp] + H2O (R07764, EC 2.3.1.-, 4.2.1.-). Catalysed by 3-hydroxyacyl-[acyl-carrier-protein] dehydratase: HUW50_00030, fabZ.
* (2E)-Octadecenoyl-[acp] <=> Octadecanoyl-[acyl-carrier protein]. (2E)-Octadecenoyl-[acp] + NADH + H+ <=> Octadecanoyl-[acyl-carrier protein] + NAD+ (R07765, EC 1.3.1.9). Catalysed by enoyl-[acyl-carrier protein] reductase I: fabI.
* Long-chain fatty acid => Long-chain acyl-CoA. ATP + Long-chain fatty acid + CoA <=> AMP + Diphosphate + Long-chain acyl-CoA (R00390, EC 6.2.1.3). Catalysed by long-chain-fatty-acid---CoA ligase: HUW50_01985, HUW50_13110, HUW50_18360.

Other genes on the map
* acpP (HUW50_19635): acyl carrier protein [K02078]

Modules complete in this genome
* beta-Oxidation, acyl-CoA synthesis (M00086)
* Fatty acid biosynthesis, initiation (M00082)
* Fatty acid biosynthesis, elongation (M00083)
